Organism: Glycine max
Source: MapMan bin assignment (PLAZA 5.0)

Genes assigned to this bin (26):
LOC100775959, LOC100778102, LOC100782039, LOC100783717, LOC100786910, LOC100790554, LOC100798280, LOC100804179, LOC100807414, LOC100809602, LOC100816060, LOC100816187, LOC100818126, LOC121175054, WNK1, WNK10, WNK11, WNK12, WNK13, WNK2, WNK3, WNK5, WNK6, WNK7, WNK8,
WNK9

MapMan bin: Protein modification > phosphorylation > STE protein kinase superfamily > protein kinase (MAP3K-WNK)
Identifier: 18.4.2.4
Parent bin: Protein modification > phosphorylation > STE protein kinase superfamily
